Organism: Pseudomonas borbori. Proteins placed by automatic annotation (unreviewed entries).

Member: glutathione gamma-glutamate hydrolase (EC 3.4.19.13); gamma-glutamyltransferase (EC 2.3.2.2). Genes: SAMN05216190_109149 (A0A1I5PYT2)
  glutathione + H2O = L-cysteinylglycine + L-glutamate [RHEA:28807]
  an S-substituted glutathione + H2O = an S-substituted L-cysteinylglycine + L-glutamate [RHEA:59468]
  an N-terminal (5-L-glutamyl)-[peptide] + an alpha-amino acid = 5-L-glutamyl amino acid + an N-terminal L-alpha-aminoacyl-[peptide] [RHEA:23904]

Pathway: glutathione metabolism (sulfur metabolism) in Pseudomonas borbori.
